Organism: Streptomyces mexicanus. Proteins placed by automatic annotation (unreviewed entries).

Sub-pathway: D-glyceraldehyde 3-phosphate and beta-D-fructose 6-phosphate from D-ribose 5-phosphate and D-xylulose 5-phosphate (non-oxidative stage)
Step 2 of 3: transaldolase (EC 2.2.1.2). Genes: tal (H1R13_10485, A0A7X1I0I6), tal (H1R13_16025, A0A7X1I4J7)
  D-sedoheptulose 7-phosphate + D-glyceraldehyde 3-phosphate = D-erythrose 4-phosphate + beta-D-fructose 6-phosphate [RHEA:17053]

Sub-pathway: D-ribulose 5-phosphate from D-glucose 6-phosphate (oxidative stage)
Step 1 of 3: glucose-6-phosphate dehydrogenase (NADP(+)) (EC 1.1.1.49); glucose-6-phosphate dehydrogenase [NAD(P)(+)] (EC 1.1.1.363). Genes: zwf (H1R13_10480, A0A7X1HYI9), zwf (H1R13_16020, A0A7X1I071)
  D-glucose 6-phosphate + NADP(+) = 6-phospho-D-glucono-1,5-lactone + NADPH + H(+) [RHEA:15841]
Step 2 of 3: 6-phosphogluconolactonase (EC 3.1.1.31). Genes: pgl (H1R13_16010, A0A7X1LQT4)
  6-phospho-D-glucono-1,5-lactone + H2O = 6-phospho-D-gluconate + H(+) [RHEA:12556]
Step 3 of 3: phosphogluconate dehydrogenase (NADP(+)-dependent, decarboxylating) (EC 1.1.1.44). Genes: gndA (H1R13_18015, A0A7X1I342)
  6-phospho-D-gluconate + NADP(+) = D-ribulose 5-phosphate + CO2 + NADPH [RHEA:10116]

Pathway: pentose phosphate pathway (carbohydrate degradation) in Streptomyces mexicanus.
